# Solyc03g112930.2 targets

Organism: Solanum lycopersicum
Source: PlantRegMap
Method: promoter motif matches that lie in conserved elements or pass the FunTFBS conservation filter

Targets with a functional binding site (FunTFBS) (104):
Solyc06g074070.2, Solyc09g090250.2, Solyc08g081910.2, Solyc02g063090.2, Solyc07g007390.2, Solyc01g010660.2, Solyc09g042710.2, Solyc02g032180.1, Solyc09g082780.2, Solyc08g066770.2, Solyc03g120890.2, Solyc03g031900.1, Solyc01g102660.2, Solyc04g080900.2, Solyc07g006100.2, Solyc09g042690.2, Solyc03g098230.2, Solyc07g053590.2, Solyc08g075970.2, Solyc10g005340.2, Solyc08g029390.1, Solyc12g096950.1, Solyc08g067240.2, Solyc07g009110.1, Solyc12g006350.1,
Solyc07g053690.2, Solyc06g074110.2, Solyc11g067200.1, Solyc06g075920.1, Solyc09g015550.1, Solyc10g055420.1, Solyc02g077960.1, Solyc01g088020.2, Solyc11g012040.1, Solyc12g095780.1, Solyc04g049700.1, Solyc01g056260.1, Solyc02g094430.2, Solyc00g008800.1, FZY6, Solyc11g011440.1, Solyc11g021120.1, Solyc12g087850.1, Solyc09g014370.2, Solyc03g114770.2, Solyc03g006920.2, Solyc01g022790.1, Solyc02g079350.2, Solyc01g015010.1, Solyc07g021020.2,
Solyc10g084840.1, Solyc01g065940.1, Solyc08g005380.1, Solyc09g015110.1, Solyc01g111700.1, Solyc11g012230.1, Solyc01g088660.2, Solyc08g077970.2, Solyc02g021750.1, Solyc11g005400.1, Solyc03g113310.1, Solyc04g011730.2, Solyc10g055210.1, Solyc12g010330.1, Solyc03g043810.1, Solyc02g071980.2, Solyc11g010460.1, Solyc06g053440.2, Solyc01g008210.2, Solyc01g011420.1, Solyc03g123920.2, Solyc10g085990.1, Solyc08g068230.2, Solyc07g007550.2, Solyc09g091580.2,
Solyc08g077930.2, Solyc01g109440.2, Solyc02g062370.2, Solyc06g024310.1, Solyc09g014940.1, Solyc01g067590.2, Solyc03g025630.2, Solyc01g106870.2, Solyc04g071040.2, Solyc04g026360.2, Solyc08g007620.1, Solyc09g074920.2, Solyc08g008030.2, Solyc06g060350.2, Solyc11g065230.1, Solyc04g008690.2, Solyc06g083680.2, Solyc06g076790.1, Solyc04g080180.1, Solyc12g005850.1, T12, Solyc11g030700.1, Solyc03g053050.1, Solyc01g010840.1, SINA4,
LAX1, Solyc04g074520.1, Solyc04g015560.2, Solyc12g038060.1

Targets with a motif in a conserved element (469):
5PT3, AFRR, AREB1, ARF19B, BOP1, CaM3, CD2, CIPK2, CRY2, cycD3, cycd3c2, FKBP16-4, GLK1, GPA1, IAA16, IAA27, IAA9, JJH1, Ls, LTM, LYK10, OFP15, OFP5, Pdk1, PHO1-3,
RAD51, rpl33, Solyc00g007100.2, Solyc00g019630.1, Solyc00g019750.1, Solyc00g201160.2, Solyc01g005210.2, Solyc01g005960.2, Solyc01g006230.2, Solyc01g007420.2, Solyc01g007450.1, Solyc01g007520.2, Solyc01g007610.2, Solyc01g007620.2, Solyc01g007830.1, Solyc01g017130.1, Solyc01g017210.1, Solyc01g017380.1, Solyc01g049930.2, Solyc01g057200.2, Solyc01g057910.2, Solyc01g060450.2, Solyc01g067440.2, Solyc01g073910.2, Solyc01g079230.2,
Solyc01g079640.2, Solyc01g080450.2, Solyc01g080770.2, Solyc01g080880.2, Solyc01g080960.2, Solyc01g081140.1, Solyc01g081540.2, Solyc01g086720.2, Solyc01g087050.2, Solyc01g087480.1, Solyc01g087680.2, Solyc01g088160.2, Solyc01g088530.2, Solyc01g088610.2, Solyc01g088620.2, Solyc01g088700.2, Solyc01g089850.2, Solyc01g090560.2, Solyc01g091000.2, Solyc01g091370.2, Solyc01g091740.2, Solyc01g091780.2, Solyc01g094610.2, Solyc01g094680.2, Solyc01g094720.2,
Solyc01g094800.2, Solyc01g095240.2, Solyc01g095390.2, Solyc01g096350.2, Solyc01g096850.2, Solyc01g097050.2, Solyc01g097480.1, Solyc01g097790.2, Solyc01g097840.2, Solyc01g098150.2, Solyc01g098930.2, Solyc01g099400.2, Solyc01g099880.2, Solyc01g100090.1, Solyc01g100660.2, Solyc01g103530.2, Solyc01g104010.2, Solyc01g105680.2, Solyc01g107340.2, Solyc01g107920.2, Solyc01g108760.1, Solyc01g108920.2, Solyc01g109100.2, Solyc01g109260.2, Solyc01g110000.2,
Solyc01g110310.2, Solyc02g011890.1, Solyc02g030200.1, Solyc02g030510.1, Solyc02g032470.2, Solyc02g033050.1, Solyc02g065010.1, Solyc02g066980.1, Solyc02g068120.2, Solyc02g068290.1, Solyc02g068480.2, Solyc02g069630.2, Solyc02g070620.2, Solyc02g071130.2, Solyc02g072080.1, Solyc02g072140.1, Solyc02g072170.2, Solyc02g075620.2, Solyc02g076750.1, Solyc02g076760.2, Solyc02g076850.1, Solyc02g077760.1, Solyc02g077950.1, Solyc02g078020.2, Solyc02g078590.1,
Solyc02g079190.2, Solyc02g080360.1, Solyc02g080900.2, Solyc02g081210.2, Solyc02g083420.2, Solyc02g083930.1, Solyc02g084350.2, Solyc02g084620.2, Solyc02g084670.2, Solyc02g085580.2, Solyc02g088620.2, Solyc02g088800.1, Solyc02g089320.2, Solyc02g089420.1, Solyc02g089640.2, Solyc02g090160.2, Solyc02g091840.2, Solyc02g092050.2, Solyc02g093220.2, Solyc02g094530.1, Solyc03g006530.2, Solyc03g019800.2, Solyc03g026000.2, Solyc03g033730.1, Solyc03g033950.2,
Solyc03g051960.2, Solyc03g058150.1, Solyc03g058250.1, Solyc03g058260.1, Solyc03g062810.1, Solyc03g082430.1, Solyc03g082490.2, Solyc03g082610.1, Solyc03g082630.2, Solyc03g082670.2, Solyc03g083030.2, Solyc03g093460.2, Solyc03g096220.2, Solyc03g098060.1, Solyc03g111260.2, Solyc03g111330.2, Solyc03g113580.1, Solyc03g113870.1, Solyc03g115650.2, Solyc03g116170.2, Solyc03g117720.2, Solyc03g119470.1, Solyc03g120160.1, Solyc03g121440.2, Solyc03g121740.1,
Solyc03g122180.2, Solyc04g005750.1, Solyc04g007170.2, Solyc04g008960.2, Solyc04g009090.1, Solyc04g011520.2, Solyc04g017740.1, Solyc04g039800.1, Solyc04g051590.2, Solyc04g051820.2, Solyc04g054150.1, Solyc04g054200.2, Solyc04g054440.1, Solyc04g064810.2, Solyc04g071120.2, Solyc04g071490.2, Solyc04g073950.1, Solyc04g074980.2, Solyc04g077610.2, Solyc04g078950.1, Solyc04g079780.2, Solyc04g080040.2, Solyc04g080240.2, Solyc04g080300.2, Solyc04g080340.2,
Solyc04g080520.1, Solyc04g080870.1, Solyc04g081100.2, Solyc04g081390.2, Solyc04g081840.2, Solyc04g081990.2, Solyc04g082000.2, Solyc04g082270.2, Solyc04g082290.2, Solyc04g082680.2, Solyc04g083140.1, Solyc05g006020.2, Solyc05g006330.1, Solyc05g007300.2, Solyc05g007550.1, Solyc05g008630.2, Solyc05g009110.1, Solyc05g012550.2, Solyc05g013560.2, Solyc05g014240.2, Solyc05g014390.2, Solyc05g015510.2, Solyc05g015610.2, Solyc05g015930.2, Solyc05g023940.1,
Solyc05g040040.1, Solyc05g045750.1, Solyc05g045810.1, Solyc05g050110.2, Solyc05g051060.2, Solyc05g051400.2, Solyc05g053130.2, Solyc05g054160.1, Solyc05g054480.2, Solyc05g054530.1, Solyc05g054870.2, Solyc05g055500.1, Solyc05g055800.2, Solyc05g055810.2, Solyc06g007500.1, Solyc06g008080.1, Solyc06g008750.1, Solyc06g010240.1, Solyc06g011480.1, Solyc06g011590.1, Solyc06g043280.1, Solyc06g050280.1, Solyc06g050430.2, Solyc06g051370.1, Solyc06g053420.2,
Solyc06g053580.2, Solyc06g063410.2, Solyc06g065200.2, Solyc06g066430.2, Solyc06g068980.2, Solyc06g069140.1, Solyc06g069790.2, Solyc06g073290.1, Solyc06g073480.2, Solyc06g074590.1, Solyc06g075350.1, Solyc06g076030.2, Solyc06g076420.1, Solyc06g076770.2, Solyc06g076820.1, Solyc06g076980.2, Solyc06g082480.2, Solyc06g082560.1, Solyc06g082710.2, Solyc06g083090.2, Solyc06g084370.1, Solyc07g005140.2, Solyc07g005630.2, Solyc07g005860.2, Solyc07g006490.2,
Solyc07g008100.2, Solyc07g008250.2, Solyc07g008330.2, Solyc07g008430.1, Solyc07g008610.1, Solyc07g008840.2, Solyc07g020960.2, Solyc07g021200.1, Solyc07g021220.1, Solyc07g026730.1, Solyc07g032440.1, Solyc07g032450.1, Solyc07g042180.2, Solyc07g042270.2, Solyc07g045340.2, Solyc07g049300.2, Solyc07g049370.2, Solyc07g052320.2, Solyc07g054220.1, Solyc07g056270.2, Solyc07g056310.2, Solyc07g061810.1, Solyc07g061920.2, Solyc07g062670.1, Solyc07g062950.2,
Solyc07g064340.2, Solyc07g065860.2, Solyc08g005260.1, Solyc08g005430.2, Solyc08g006310.2, Solyc08g006750.2, Solyc08g007430.1, Solyc08g008040.2, Solyc08g008660.2, Solyc08g013980.2, Solyc08g016620.2, Solyc08g061160.1, Solyc08g061390.1, Solyc08g061640.1, Solyc08g065230.1, Solyc08g065980.2, Solyc08g066450.1, Solyc08g066610.2, Solyc08g067080.1, Solyc08g067160.2, Solyc08g068370.2, Solyc08g068750.1, Solyc08g068760.1, Solyc08g075140.1, Solyc08g075680.2,
Solyc08g076030.2, Solyc08g076170.1, Solyc08g076350.2, Solyc08g076390.2, Solyc08g076850.2, Solyc08g077270.2, Solyc08g077570.1, Solyc08g077610.1, Solyc08g077870.2, Solyc08g080570.2, Solyc08g081830.2, Solyc08g082210.2, Solyc08g083220.1, Solyc09g005020.1, Solyc09g005580.2, Solyc09g007180.2, Solyc09g009210.2, Solyc09g014780.2, Solyc09g025280.1, Solyc09g050020.1, Solyc09g050070.1, Solyc09g059570.2, Solyc09g061430.2, Solyc09g061460.1, Solyc09g061620.2,
Solyc09g061940.1, Solyc09g065140.1, Solyc09g065480.1, Solyc09g066280.2, Solyc09g074140.1, Solyc09g074150.1, Solyc09g074190.1, Solyc09g074580.1, Solyc09g075500.2, Solyc09g075830.2, Solyc09g082210.2, Solyc09g082370.2, Solyc09g082400.1, Solyc09g090400.2, Solyc09g091080.2, Solyc09g091760.1, Solyc09g092130.2, Solyc09g092140.2, Solyc09g098060.2, Solyc09g098290.2, Solyc10g005040.2, Solyc10g009210.2, Solyc10g009320.2, Solyc10g011830.1, Solyc10g017940.1,
Solyc10g044900.1, Solyc10g046810.1, Solyc10g054000.1, Solyc10g061980.1, Solyc10g074620.1, Solyc10g074900.1, Solyc10g076400.1, Solyc10g077060.1, Solyc10g079910.1, Solyc10g079920.1, Solyc10g080570.1, Solyc10g080910.1, Solyc10g081110.1, Solyc10g081200.1, Solyc10g081240.1, Solyc10g081300.1, Solyc10g081570.1, Solyc10g081860.1, Solyc10g083560.1, Solyc10g084420.1, Solyc10g085090.1, Solyc10g085740.1, Solyc10g086430.1, Solyc11g005190.1, Solyc11g005870.1,
Solyc11g006650.1, Solyc11g007130.1, Solyc11g007980.1, Solyc11g008720.1, Solyc11g008910.1, Solyc11g010630.2, Solyc11g012270.1, Solyc11g012290.1, Solyc11g012520.1, Solyc11g012580.1, Solyc11g012640.1, Solyc11g018510.1, Solyc11g020230.1, Solyc11g021280.1, Solyc11g030940.1, Solyc11g039360.1, Solyc11g039900.1, Solyc11g043110.1, Solyc11g044800.1, Solyc11g045170.1, Solyc11g061980.1, Solyc11g063510.1, Solyc11g066040.1, Solyc11g066050.1, Solyc11g066780.1,
Solyc11g068880.1, Solyc11g069300.1, Solyc11g069470.1, Solyc11g069580.1, Solyc12g006000.1, Solyc12g006050.1, Solyc12g006500.1, Solyc12g007180.1, Solyc12g009190.1, Solyc12g009860.1, Solyc12g010230.1, Solyc12g013580.1, Solyc12g014200.1, Solyc12g014330.1, Solyc12g014540.1, Solyc12g017370.1, Solyc12g017480.1, Solyc12g017630.1, Solyc12g017850.1, Solyc12g035850.1, Solyc12g036330.1, Solyc12g036570.1, Solyc12g036870.1, Solyc12g040580.1, Solyc12g042960.1,
Solyc12g044800.1, Solyc12g062840.1, Solyc12g077590.1, Solyc12g077660.1, Solyc12g088720.1, Solyc12g098390.1, Solyc12g098910.1, Solyc12g099010.1, Solyc12g099580.1, TBG6, TCP16, TCP17, TCP6, tft9, TomloxE, WRKY2, WRKY35, wus, Xpo1
